Protoporphyrin-IX biosynthesis in Anaerobacillus alkaliphilus

Class: Porphyrin-containing compound metabolism. Proteins placed by automatic annotation (unreviewed entries).

Sub-pathway: 5-aminolevulinate from L-glutamyl-tRNA(Glu)
Step 1 of 2: glutamyl-tRNA reductase (EC 1.2.1.70). Genes: hemA (DS745_19145, A0A4Q0VPV5)
  (S)-4-amino-5-oxopentanoate + tRNA(Glu) + NADP(+) = L-glutamyl-tRNA(Glu) + NADPH + H(+) [RHEA:12344]
Step 2 of 2: glutamate-1-semialdehyde 2,1-aminomutase (EC 5.4.3.8). Genes: hemL (DS745_19120, A0A4Q0VQ91), hemL (DS745_12875, A0A4Q0VSU0)
  (S)-4-amino-5-oxopentanoate = 5-aminolevulinate [RHEA:14265]

Sub-pathway: coproporphyrinogen-III from 5-aminolevulinate
Step 1 of 4: porphobilinogen synthase (EC 4.2.1.24). Genes: DS745_19125 (A0A4Q0VQH2)
  2 5-aminolevulinate = porphobilinogen + 2 H2O + H(+) [RHEA:24064]
Step 3 of 4: uroporphyrinogen-III synthase (EC 4.2.1.75). Genes: DS745_19130 (A0A4Q0VSP0)
  hydroxymethylbilane = uroporphyrinogen III + H2O [RHEA:18965]
Step 4 of 4: uroporphyrinogen decarboxylase (EC 4.1.1.37). Genes: hemE (DS745_13565, A0A4Q0VSV8)
  uroporphyrinogen III + 4 H(+) = coproporphyrinogen III + 4 CO2 [RHEA:19865]
